Organism: Lotus japonicus
Source: MapMan bin assignment (MapMan store resource 543)

Genes assigned to this bin (2):
- lotjagi1g1v0650000
- lotjagi5g1v0200400

MapMan bin: Cell wall organisation > cutin and suberin > cutin polyester biosynthesis > lysophospholipase (BDG)
Identifier: 21.9.5.1
Parent bin: Cell wall organisation > cutin and suberin > cutin polyester biosynthesis
